Organism: Demequina mangrovi. Proteins placed by automatic annotation (unreviewed entries).

Other members. Genes: SAMN05421637_1653 (A0A1H6YAZ7)

Pathway: methylamine degradation (one-carbon metabolism) in Demequina mangrovi.
